Biotin biosynthesis in Staphylococcus massiliensis S46

Class: Cofactor biosynthesis. Proteins placed by automatic annotation (unreviewed entries).

Sub-pathway: 7,8-diaminononanoate from 8-amino-7-oxononanoate (SAM route)
Step 1 of 1: adenosylmethionine--8-amino-7-oxononanoate transaminase (EC 2.6.1.62). Genes: bioA (C273_05977, K9AQD1)
  (8S)-8-amino-7-oxononanoate + S-adenosyl-L-methionine = S-adenosyl-4-methylsulfanyl-2-oxobutanoate + (7R,8S)-7,8-diammoniononanoate [RHEA:16861]

Sub-pathway: biotin from 7,8-diaminononanoate
Step 1 of 2: dethiobiotin synthase (EC 6.3.3.3). Genes: bioD (C273_05982, K9B095)
  (7R,8S)-7,8-diammoniononanoate + CO2 + ATP = (4R,5S)-dethiobiotin + ADP + phosphate + 3 H(+) [RHEA:15805]
  (7R,8S)-8-amino-7-(carboxyamino)nonanoate + ATP = (4R,5S)-dethiobiotin + ADP + phosphate + H(+) [RHEA:63684]
Step 2 of 2: biotin synthase (EC 2.8.1.6). Genes: bioB (C273_05787, K9ALE1)
  (4R,5S)-dethiobiotin + (sulfur carrier)-SH + 2 reduced [2Fe-2S]-[ferredoxin] + 2 S-adenosyl-L-methionine = (sulfur carrier)-H + biotin + 2 5'-deoxyadenosine + 2 L-methionine + 2 oxidized [2Fe-2S]-[ferredoxin] [RHEA:22060]
